Glycerophospholipid metabolism in Dechloromonas agitata is5 (part 2 of 2)
Subsystem of EMBL GEMs Dechloromonas agitata is5, a genome-scale metabolic model of Dechloromonas agitata is5. It holds 188 reactions and 17 genes.
The model file names no subsystems; reactions are grouped by the subsystem or pathway that their identifiers have in BiGG, VMH, KEGG or MetaCyc, so a group may be only a fragment of its pathway.

99. Lysophospholipase L2 (2-acylglycerophosphotidate, n-C14:0) (LPLIPAL2A140), EC 3.1.1.5
   2-tetradecanoyl-sn-glycerol 3-phosphate + H2O -> Glycerol 3-phosphate + 2 H+ + Tetradecanoate (n-C14:0)  (cytosol)

100. Lysophospholipase L2 (2-acylglycerophosphotidate, n-C14:1) (LPLIPAL2A141), EC 3.1.1.5
   2-tetradec-7-enoyl-sn-glycerol 3-phosphate + H2O -> Glycerol 3-phosphate + 2 H+ + Tetradecenoate (n-C14:1)  (cytosol)

101. Lysophospholipase L2 (2-acylglycerophosphotidate, n-C16:0) (LPLIPAL2A160), EC 3.1.1.5
   2-hexadecanoyl-sn-glycerol 3-phosphate + H2O -> Glycerol 3-phosphate + 2 H+ + Hexadecanoate (n-C16:0)  (cytosol)

102. Lysophospholipase L2 (2-acylglycerophosphotidate, n-C16:1) (LPLIPAL2A161)
   2-hexadec-9-enoyl-sn-glycerol 3-phosphate + H2O -> Glycerol 3-phosphate + 2 H+ + Hexadecenoate (n-C16:1)  (cytosol)

103. Lysophospholipase L2 (2-acylglycerophosphotidate, n-C18:0) (LPLIPAL2A180), EC 3.1.1.5
   2-octadecanoyl-sn-glycerol 3-phosphate + H2O -> Glycerol 3-phosphate + 2 H+ + Octadecanoate (n-C18:0)  (cytosol)

104. Lysophospholipase L2 (2-acylglycerophosphotidate, n-C18:1) (LPLIPAL2A181)
   2-octadec-11-enoyl-sn-glycerol 3-phosphate + H2O -> Glycerol 3-phosphate + 2 H+ + Octadecenoate (n-C18:1)  (cytosol)

105. Phosphatidylglycerol phosphate phosphatase (periplasm, n-C14:0) (PGPP120pp), EC 3.1.3.27
   H2O + Phosphatidylglycerophosphate (didodecanoyl, n-C12:0) -> Phosphatidylglycerol (didodecanoyl, n-C12:0) + Phosphate  (periplasm)
   Genes: WP_027457379.1

106. Cardiolipin synthase (periplasmic, n-C12:0) (CLPNS120pp)
   2 Phosphatidylglycerol (didodecanoyl, n-C12:0) <-> Cardiolipin (tetradodecanoyl, n-C12:0) + Glycerol  (periplasm)
   Genes: WP_027457341.1

107. Cardiolipin hydrolase (periplasm, n-C12:0) (CLPNH120pp)
   Cardiolipin (tetradodecanoyl, n-C12:0) + H2O -> H+ + 1,2-didodecanoyl-sn-glycerol 3-phosphate + Phosphatidylglycerol (didodecanoyl, n-C12:0)  (periplasm)

108. Phospholipase A1 (phosphatidate, n-C12:0) (periplasm) (PLIPA1A120pp), EC 3.1.1.32
   H2O + 1,2-didodecanoyl-sn-glycerol 3-phosphate -> 2-dodecanoyl-sn-glycerol 3-phosphate + Dodecanoate (n-C12:0)  (periplasm)
   Genes: WP_084019646.1

109. Phospholipase A2 (phosphatidate, n-C12:0) (periplasm) (PLIPA2A120pp), EC 3.1.1.4
   H2O + 1,2-didodecanoyl-sn-glycerol 3-phosphate -> 1-dodecanoyl-sn-glycerol 3-phosphate + Dodecanoate (n-C12:0) + H+  (periplasm)
   Genes: WP_084019646.1

110. Lysophospholipase L1 (2-acylglycerophosphotidate, n-C12:0) (periplasm) (LPLIPAL1A120pp), EC 3.1.1.5
   1-dodecanoyl-sn-glycerol 3-phosphate + H2O -> Dodecanoate (n-C12:0) + Glycerol 3-phosphate + H+  (periplasm)
   Genes: WP_027458663.1

111. Phospholipase A1 (phosphatidylglycerol, n-C12:0) (periplasm) (PLIPA1G120pp)
   H2O + Phosphatidylglycerol (didodecanoyl, n-C12:0) -> 2-Acyl-sn-glycero-3-phosphoglycerol (n-C12:0) + Dodecanoate (n-C12:0) + H+  (periplasm)
   Genes: WP_084019646.1

112. Phospholipase A2 (phosphatidylglycerol, n-C12:0) (periplasm) (PLIPA2G120pp)
   H2O + Phosphatidylglycerol (didodecanoyl, n-C12:0) -> 1-Acyl-sn-glycero-3-phosphoglycerol (n-C12:0) + Dodecanoate (n-C12:0) + H+  (periplasm)
   Genes: WP_084019646.1

113. Lysophospholipase L1 (2-acylglycerophosphoglycerol, n-C12:0) (periplasm) (LPLIPAL1G120pp)
   1-Acyl-sn-glycero-3-phosphoglycerol (n-C12:0) + H2O -> Dodecanoate (n-C12:0) + Glycerophosphoglycerol + H+  (periplasm)
   Genes: WP_027458663.1

114. Cardiolipin synthase (periplasmic, n-C14:0) (CLPNS140pp)
   2 Phosphatidylglycerol (ditetradecanoyl, n-C14:0) <-> Cardiolipin (tetratetradecanoyl, n-C14:0) + Glycerol  (periplasm)
   Genes: WP_027457341.1

115. Cardiolipin hydrolase (periplasm, n-C14:0) (CLPNH140pp)
   Cardiolipin (tetratetradecanoyl, n-C14:0) + H2O -> H+ + 1,2-ditetradecanoyl-sn-glycerol 3-phosphate + Phosphatidylglycerol (ditetradecanoyl, n-C14:0)  (periplasm)

116. Phospholipase A1 (phosphatidate, n-C14:0) (periplasm) (PLIPA1A140pp), EC 3.1.1.32
   H2O + 1,2-ditetradecanoyl-sn-glycerol 3-phosphate -> 2-tetradecanoyl-sn-glycerol 3-phosphate + Tetradecanoate (n-C14:0)  (periplasm)
   Genes: WP_084019646.1

117. Phospholipase A2 (phosphatidate, n-C14:0) (periplasm) (PLIPA2A140pp), EC 3.1.1.4
   H2O + 1,2-ditetradecanoyl-sn-glycerol 3-phosphate -> 1-tetradecanoyl-sn-glycerol 3-phosphate + H+ + Tetradecanoate (n-C14:0)  (periplasm)
   Genes: WP_084019646.1

118. Lysophospholipase L1 (2-acylglycerophosphotidate, n-C14:0) (periplasm) (LPLIPAL1A140pp), EC 3.1.1.5
   1-tetradecanoyl-sn-glycerol 3-phosphate + H2O -> Glycerol 3-phosphate + H+ + Tetradecanoate (n-C14:0)  (periplasm)
   Genes: WP_027458663.1

119. Phospholipase A1 (phosphatidylglycerol, n-C14:0) (periplasm) (PLIPA1G140pp)
   H2O + Phosphatidylglycerol (ditetradecanoyl, n-C14:0) -> 2-Acyl-sn-glycero-3-phosphoglycerol (n-C14:0) + H+ + Tetradecanoate (n-C14:0)  (periplasm)
   Genes: WP_084019646.1

120. Phospholipase A2 (phosphatidylglycerol, n-C14:0) (periplasm) (PLIPA2G140pp)
   H2O + Phosphatidylglycerol (ditetradecanoyl, n-C14:0) -> 1-Acyl-sn-glycero-3-phosphoglycerol (n-C14:0) + H+ + Tetradecanoate (n-C14:0)  (periplasm)
   Genes: WP_084019646.1

121. Lysophospholipase L1 (2-acylglycerophosphoglycerol, n-C14:0) (periplasm) (LPLIPAL1G140pp)
   1-Acyl-sn-glycero-3-phosphoglycerol (n-C14:0) + H2O -> Glycerophosphoglycerol + H+ + Tetradecanoate (n-C14:0)  (periplasm)
   Genes: WP_027458663.1

122. Cardiolipin synthase (periplasmic, n-C14:1) (CLPNS141pp)
   2 Phosphatidylglycerol (ditetradec-7-enoyl, n-C14:1) <-> Cardiolipin (tetratetradec-7-enoyl, n-C14:1) + Glycerol  (periplasm)
   Genes: WP_027457341.1

123. Cardiolipin hydrolase (periplasm, n-C14:1) (CLPNH141pp)
   Cardiolipin (tetratetradec-7-enoyl, n-C14:1) + H2O -> H+ + 1,2-ditetradec-7-enoyl-sn-glycerol 3-phosphate + Phosphatidylglycerol (ditetradec-7-enoyl, n-C14:1)  (periplasm)

124. Phospholipase A1 (phosphatidate, n-C14:1) (periplasm) (PLIPA1A141pp), EC 3.1.1.32
   H2O + 1,2-ditetradec-7-enoyl-sn-glycerol 3-phosphate -> 2-tetradec-7-enoyl-sn-glycerol 3-phosphate + Tetradecenoate (n-C14:1)  (periplasm)
   Genes: WP_084019646.1

125. Phospholipase A2 (phosphatidate, n-C14:1) (periplasm) (PLIPA2A141pp), EC 3.1.1.4
   H2O + 1,2-ditetradec-7-enoyl-sn-glycerol 3-phosphate -> 1-tetradec-7-enoyl-sn-glycerol 3-phosphate + H+ + Tetradecenoate (n-C14:1)  (periplasm)
   Genes: WP_084019646.1

126. Lysophospholipase L1 (2-acylglycerophosphotidate, n-C14:1) (periplasm) (LPLIPAL1A141pp), EC 3.1.1.5
   1-tetradec-7-enoyl-sn-glycerol 3-phosphate + H2O -> Glycerol 3-phosphate + H+ + Tetradecenoate (n-C14:1)  (periplasm)
   Genes: WP_027458663.1

127. Phospholipase A1 (phosphatidylglycerol, n-C14:1) (periplasm) (PLIPA1G141pp)
   H2O + Phosphatidylglycerol (ditetradec-7-enoyl, n-C14:1) -> 2-Acyl-sn-glycero-3-phosphoglycerol (n-C14:1) + H+ + Tetradecenoate (n-C14:1)  (periplasm)
   Genes: WP_084019646.1

128. Phospholipase A2 (phosphatidylglycerol, n-C14:1) (periplasm) (PLIPA2G141pp)
   H2O + Phosphatidylglycerol (ditetradec-7-enoyl, n-C14:1) -> 1-Acyl-sn-glycero-3-phosphoglycerol (n-C14:1) + H+ + Tetradecenoate (n-C14:1)  (periplasm)
   Genes: WP_084019646.1

129. Lysophospholipase L1 (2-acylglycerophosphoglycerol, n-C14:1) (periplasm) (LPLIPAL1G141pp)
   1-Acyl-sn-glycero-3-phosphoglycerol (n-C14:1) + H2O -> Glycerophosphoglycerol + H+ + Tetradecenoate (n-C14:1)  (periplasm)
   Genes: WP_027458663.1

130. Cardiolipin synthase (periplasmic, n-C16:0) (CLPNS160pp)
   2 Phosphatidylglycerol (dihexadecanoyl, n-C16:0) <-> Cardiolipin (tetrahexadecanoyl, n-C16:0) + Glycerol  (periplasm)
   Genes: WP_027457341.1

131. Cardiolipin hydrolase (periplasm, n-C16:0) (CLPNH160pp)
   Cardiolipin (tetrahexadecanoyl, n-C16:0) + H2O -> H+ + 1,2-dihexadecanoyl-sn-glycerol 3-phosphate + Phosphatidylglycerol (dihexadecanoyl, n-C16:0)  (periplasm)

132. Phospholipase A1 (phosphatidate, n-C16:0) (periplasm) (PLIPA1A160pp), EC 3.1.1.32
   H2O + 1,2-dihexadecanoyl-sn-glycerol 3-phosphate -> 2-hexadecanoyl-sn-glycerol 3-phosphate + Hexadecanoate (n-C16:0)  (periplasm)
   Genes: WP_084019646.1

133. Phospholipase A2 (phosphatidate, n-C16:0) (periplasm) (PLIPA2A160pp), EC 3.1.1.4
   H2O + 1,2-dihexadecanoyl-sn-glycerol 3-phosphate -> 1-hexadecanoyl-sn-glycerol 3-phosphate + H+ + Hexadecanoate (n-C16:0)  (periplasm)
   Genes: WP_084019646.1

134. Lysophospholipase L1 (2-acylglycerophosphotidate, n-C16:0) (periplasm) (LPLIPAL1A160pp), EC 3.1.1.5
   1-hexadecanoyl-sn-glycerol 3-phosphate + H2O -> Glycerol 3-phosphate + H+ + Hexadecanoate (n-C16:0)  (periplasm)
   Genes: WP_027458663.1

135. Phospholipase A1 (phosphatidylglycerol, n-C16:0) (periplasm) (PLIPA1G160pp)
   H2O + Phosphatidylglycerol (dihexadecanoyl, n-C16:0) -> 2-Acyl-sn-glycero-3-phosphoglycerol (n-C16:0) + H+ + Hexadecanoate (n-C16:0)  (periplasm)
   Genes: WP_084019646.1

136. Phospholipase A2 (phosphatidylglycerol, n-C16:0) (periplasm) (PLIPA2G160pp)
   H2O + Phosphatidylglycerol (dihexadecanoyl, n-C16:0) -> 1-Acyl-sn-glycero-3-phosphoglycerol (n-C16:0) + H+ + Hexadecanoate (n-C16:0)  (periplasm)
   Genes: WP_084019646.1

137. Lysophospholipase L1 (2-acylglycerophosphoglycerol, n-C16:0) (periplasm) (LPLIPAL1G160pp)
   1-Acyl-sn-glycero-3-phosphoglycerol (n-C16:0) + H2O -> Glycerophosphoglycerol + H+ + Hexadecanoate (n-C16:0)  (periplasm)
   Genes: WP_027458663.1

138. Cardiolipin synthase (periplasmic, n-C16:1) (CLPNS161pp)
   2 Phosphatidylglycerol (dihexadec-9-enoyl, n-C16:1) <-> Cardiolipin (tetrahexadec-9-enoyl, n-C16:1) + Glycerol  (periplasm)
   Genes: WP_027457341.1

139. Cardiolipin hydrolase (periplasm, n-C16:1) (CLPNH161pp)
   Cardiolipin (tetrahexadec-9-enoyl, n-C16:1) + H2O -> H+ + 1,2-dihexadec-9-enoyl-sn-glycerol 3-phosphate + Phosphatidylglycerol (dihexadec-9-enoyl, n-C16:1)  (periplasm)

140. Phospholipase A1 (phosphatidate, n-C16:1) (periplasm) (PLIPA1A161pp)
   H2O + 1,2-dihexadec-9-enoyl-sn-glycerol 3-phosphate -> 2-hexadec-9-enoyl-sn-glycerol 3-phosphate + Hexadecenoate (n-C16:1)  (periplasm)
   Genes: WP_084019646.1

141. Phospholipase A2 (phosphatidate, n-C16:1) (periplasm) (PLIPA2A161pp)
   H2O + 1,2-dihexadec-9-enoyl-sn-glycerol 3-phosphate -> 1-hexadec-9-enoyl-sn-glycerol 3-phosphate + H+ + Hexadecenoate (n-C16:1)  (periplasm)
   Genes: WP_084019646.1

142. Lysophospholipase L1 (2-acylglycerophosphotidate, n-C16:1) (periplasm) (LPLIPAL1A161pp)
   1-hexadec-9-enoyl-sn-glycerol 3-phosphate + H2O -> Glycerol 3-phosphate + H+ + Hexadecenoate (n-C16:1)  (periplasm)
   Genes: WP_027458663.1

143. Phospholipase A1 (phosphatidylglycerol, n-C16:1) (periplasm) (PLIPA1G161pp)
   H2O + Phosphatidylglycerol (dihexadec-9-enoyl, n-C16:1) -> 2-Acyl-sn-glycero-3-phosphoglycerol (n-C16:1) + H+ + Hexadecenoate (n-C16:1)  (periplasm)
   Genes: WP_084019646.1

144. Phospholipase A2 (phosphatidylglycerol, n-C16:1) (periplasm) (PLIPA2G161pp)
   H2O + Phosphatidylglycerol (dihexadec-9-enoyl, n-C16:1) -> 1-Acyl-sn-glycero-3-phosphoglycerol (n-C16:1) + H+ + Hexadecenoate (n-C16:1)  (periplasm)
   Genes: WP_084019646.1

145. Lysophospholipase L1 (2-acylglycerophosphoglycerol, n-C16:1) (periplasm) (LPLIPAL1G161pp)
   1-Acyl-sn-glycero-3-phosphoglycerol (n-C16:1) + H2O -> Glycerophosphoglycerol + H+ + Hexadecenoate (n-C16:1)  (periplasm)
   Genes: WP_027458663.1

146. Cardiolipin synthase (periplasmic, n-C18:0) (CLPNS180pp)
   2 Phosphatidylglycerol (dioctadecanoyl, n-C18:0) <-> Cardiolipin (tetraoctadecanoyl, n-C18:0) + Glycerol  (periplasm)
   Genes: WP_027457341.1

147. Cardiolipin hydrolase (periplasm, n-C18:0) (CLPNH180pp)
   Cardiolipin (tetraoctadecanoyl, n-C18:0) + H2O -> H+ + 1,2-dioctadecanoyl-sn-glycerol 3-phosphate + Phosphatidylglycerol (dioctadecanoyl, n-C18:0)  (periplasm)

148. Phospholipase A1 (phosphatidate, n-C18:0) (periplasm) (PLIPA1A180pp), EC 3.1.1.32
   H2O + 1,2-dioctadecanoyl-sn-glycerol 3-phosphate -> 2-octadecanoyl-sn-glycerol 3-phosphate + Octadecanoate (n-C18:0)  (periplasm)
   Genes: WP_084019646.1

149. Phospholipase A2 (phosphatidate, n-C18:0) (periplasm) (PLIPA2A180pp), EC 3.1.1.4
   H2O + 1,2-dioctadecanoyl-sn-glycerol 3-phosphate -> 1-octadecanoyl-sn-glycerol 3-phosphate + H+ + Octadecanoate (n-C18:0)  (periplasm)
   Genes: WP_084019646.1

150. Lysophospholipase L1 (2-acylglycerophosphotidate, n-C18:0) (periplasm) (LPLIPAL1A180pp), EC 3.1.1.5
   1-octadecanoyl-sn-glycerol 3-phosphate + H2O -> Glycerol 3-phosphate + H+ + Octadecanoate (n-C18:0)  (periplasm)
   Genes: WP_027458663.1

151. Phospholipase A1 (phosphatidylglycerol, n-C18:0) (periplasm) (PLIPA1G180pp)
   H2O + Phosphatidylglycerol (dioctadecanoyl, n-C18:0) -> 2-Acyl-sn-glycero-3-phosphoglycerol (n-C18:0) + H+ + Octadecanoate (n-C18:0)  (periplasm)
   Genes: WP_084019646.1

152. Phospholipase A2 (phosphatidylglycerol, n-C18:0) (periplasm) (PLIPA2G180pp)
   H2O + Phosphatidylglycerol (dioctadecanoyl, n-C18:0) -> 1-Acyl-sn-glycero-3-phosphoglycerol (n-C18:0) + H+ + Octadecanoate (n-C18:0)  (periplasm)
   Genes: WP_084019646.1

153. Lysophospholipase L1 (2-acylglycerophosphoglycerol, n-C18:0) (periplasm) (LPLIPAL1G180pp)
   1-Acyl-sn-glycero-3-phosphoglycerol (n-C18:0) + H2O -> Glycerophosphoglycerol + H+ + Octadecanoate (n-C18:0)  (periplasm)
   Genes: WP_027458663.1

154. Cardiolipin synthase (periplasmic, n-C18:1) (CLPNS181pp)
   2 Phosphatidylglycerol (dioctadec-11-enoyl, n-C18:1) <-> Cardiolipin (tetraoctadec-11-enoyl, n-C18:1) + Glycerol  (periplasm)
   Genes: WP_027457341.1

155. Cardiolipin hydrolase (periplasm, n-C18:1) (CLPNH181pp)
   Cardiolipin (tetraoctadec-11-enoyl, n-C18:1) + H2O -> H+ + 1,2-dioctadec-11-enoyl-sn-glycerol 3-phosphate + Phosphatidylglycerol (dioctadec-11-enoyl, n-C18:1)  (periplasm)

156. Phospholipase A1 (phosphatidate, n-C18:1) (periplasm) (PLIPA1A181pp)
   H2O + 1,2-dioctadec-11-enoyl-sn-glycerol 3-phosphate -> 2-octadec-11-enoyl-sn-glycerol 3-phosphate + Octadecenoate (n-C18:1)  (periplasm)
   Genes: WP_084019646.1

157. Phospholipase A2 (phosphatidate, n-C18:1) (periplasm) (PLIPA2A181pp)
   H2O + 1,2-dioctadec-11-enoyl-sn-glycerol 3-phosphate -> 1-octadec-11-enoyl-sn-glycerol 3-phosphate + H+ + Octadecenoate (n-C18:1)  (periplasm)
   Genes: WP_084019646.1

158. Lysophospholipase L1 (2-acylglycerophosphotidate, n-C18:1) (periplasm) (LPLIPAL1A181pp)
   1-octadec-11-enoyl-sn-glycerol 3-phosphate + H2O -> Glycerol 3-phosphate + H+ + Octadecenoate (n-C18:1)  (periplasm)
   Genes: WP_027458663.1

159. Phospholipase A1 (phosphatidylglycerol, n-C18:1) (periplasm) (PLIPA1G181pp)
   H2O + Phosphatidylglycerol (dioctadec-11-enoyl, n-C18:1) -> 2-Acyl-sn-glycero-3-phosphoglycerol (n-C18:1) + H+ + Octadecenoate (n-C18:1)  (periplasm)
   Genes: WP_084019646.1

160. Phospholipase A2 (phosphatidylglycerol, n-C18:1) (periplasm) (PLIPA2G181pp)
   H2O + Phosphatidylglycerol (dioctadec-11-enoyl, n-C18:1) -> 1-Acyl-sn-glycero-3-phosphoglycerol (n-C18:1) + H+ + Octadecenoate (n-C18:1)  (periplasm)
   Genes: WP_084019646.1

161. Lysophospholipase L1 (2-acylglycerophosphoglycerol, n-C18:1) (periplasm) (LPLIPAL1G181pp)
   1-Acyl-sn-glycero-3-phosphoglycerol (n-C18:1) + H2O -> Glycerophosphoglycerol + H+ + Octadecenoate (n-C18:1)  (periplasm)
   Genes: WP_027458663.1

162. Phosphatidylglycerol phosphate phosphatase (periplasm, n-C14:0) (PGPP140pp)
   H2O + Phosphatidylglycerophosphate (ditetradecanoyl, n-C14:0) -> Phosphatidylglycerol (ditetradecanoyl, n-C14:0) + Phosphate  (periplasm)

163. Phosphatidylglycerol phosphate phosphatase (periplasm, n-C14:1) (PGPP141pp)
   H2O + Phosphatidylglycerophosphate (ditetradec-7-enoyl, n-C14:1) -> Phosphatidylglycerol (ditetradec-7-enoyl, n-C14:1) + Phosphate  (periplasm)

164. Phosphatidylglycerol phosphate phosphatase (periplasm, n-C16:0) (PGPP160pp), EC 3.1.3.27
   H2O + Phosphatidylglycerophosphate (dihexadecanoyl, n-C16:0) -> Phosphatidylglycerol (dihexadecanoyl, n-C16:0) + Phosphate  (periplasm)
   Genes: WP_027457379.1

165. Phosphatidylglycerol phosphate phosphatase (periplasm, n-C16:1) (PGPP161pp), EC 3.1.3.27
   H2O + Phosphatidylglycerophosphate (dihexadec-9-enoyl, n-C16:1) -> Phosphatidylglycerol (dihexadec-9-enoyl, n-C16:1) + Phosphate  (periplasm)
   Genes: WP_027457379.1

166. Phosphatidylglycerol phosphate phosphatase (periplasm, n-C18:0) (PGPP180pp), EC 3.1.3.27
   H2O + Phosphatidylglycerophosphate (dioctadecanoyl, n-C18:0) -> Phosphatidylglycerol (dioctadecanoyl, n-C18:0) + Phosphate  (periplasm)
   Genes: WP_027457379.1

167. Phosphatidylglycerol phosphate phosphatase (periplasm, n-C18:1) (PGPP181pp), EC 3.1.3.27
   H2O + Phosphatidylglycerophosphate (dioctadec-11-enoyl, n-C18:1) -> Phosphatidylglycerol (dioctadec-11-enoyl, n-C18:1) + Phosphate  (periplasm)
   Genes: WP_027457379.1

168. Phospholipase A1 (phosphatidylethanolamine, n-C12:0) (periplasm) (PLIPA1E120pp)
   H2O + Phosphatidylethanolamine (didodecanoyl, n-C12:0) -> 2-Acyl-sn-glycero-3-phosphoethanolamine (n-C12:0) + Dodecanoate (n-C12:0) + H+  (periplasm)
   Genes: WP_084019646.1

169. Phospholipase A1 (phosphatidylethanolamine, n-C14:0) (periplasm) (PLIPA1E140pp)
   H2O + Phosphatidylethanolamine (ditetradecanoyl, n-C14:0) -> 2-Acyl-sn-glycero-3-phosphoethanolamine (n-C14:0) + H+ + Tetradecanoate (n-C14:0)  (periplasm)
   Genes: WP_084019646.1

170. Phospholipase A1 (phosphatidylethanolamine, n-C14:1) (periplasm) (PLIPA1E141pp)
   H2O + Phosphatidylethanolamine (ditetradec-7-enoyl, n-C14:1) -> 2-Acyl-sn-glycero-3-phosphoethanolamine (n-C14:1) + H+ + Tetradecenoate (n-C14:1)  (periplasm)
   Genes: WP_084019646.1

171. Phospholipase A1 (phosphatidylethanolamine, n-C16:0) (periplasm) (PLIPA1E160pp), EC 3.1.1.32
   H2O + Phosphatidylethanolamine (dihexadecanoyl, n-C16:0) -> 2-Acyl-sn-glycero-3-phosphoethanolamine (n-C16:0) + H+ + Hexadecanoate (n-C16:0)  (periplasm)
   Genes: WP_084019646.1

172. Phospholipase A1 (phosphatidylethanolamine, n-C16:1) (periplasm) (PLIPA1E161pp)
   H2O + Phosphatidylethanolamine (dihexadec-9enoyl, n-C16:1) -> 2-Acyl-sn-glycero-3-phosphoethanolamine (n-C16:1) + H+ + Hexadecenoate (n-C16:1)  (periplasm)
   Genes: WP_084019646.1

173. Phospholipase A1 (phosphatidylethanolamine, n-C18:0) (periplasm) (PLIPA1E180pp), EC 3.1.1.32
   H2O + Phosphatidylethanolamine (dioctadecanoyl, n-C18:0) -> 2-Acyl-sn-glycero-3-phosphoethanolamine (n-C18:0) + H+ + Octadecanoate (n-C18:0)  (periplasm)
   Genes: WP_084019646.1

174. Phospholipase A1 (phosphatidylethanolamine, n-C18:1) (periplasm) (PLIPA1E181pp)
   H2O + Phosphatidylethanolamine (dioctadec-11-enoyl, n-C18:1) -> 2-Acyl-sn-glycero-3-phosphoethanolamine (n-C18:1) + H+ + Octadecenoate (n-C18:1)  (periplasm)
   Genes: WP_084019646.1

175. Phospholipase A2 (phosphatidylethanolamine, n-C12:0) (periplasm) (PLIPA2E120pp)
   H2O + Phosphatidylethanolamine (didodecanoyl, n-C12:0) -> 1-Acyl-sn-glycero-3-phosphoethanolamine (n-C12:0) + Dodecanoate (n-C12:0) + H+  (periplasm)
   Genes: WP_084019646.1

176. Lysophospholipase L1 (2-acylglycerophosphoethanolamine, n-C12:0) (periplasm) (LPLIPAL1E120pp)
   1-Acyl-sn-glycero-3-phosphoethanolamine (n-C12:0) + H2O -> Dodecanoate (n-C12:0) + Sn-Glycero-3-phosphoethanolamine + H+  (periplasm)
   Genes: WP_027458663.1

177. Phospholipase A2 (phosphatidylethanolamine, n-C14:0) (periplasm) (PLIPA2E140pp)
   H2O + Phosphatidylethanolamine (ditetradecanoyl, n-C14:0) -> 1-Acyl-sn-glycero-3-phosphoethanolamine (n-C14:0) + H+ + Tetradecanoate (n-C14:0)  (periplasm)
   Genes: WP_084019646.1

178. Lysophospholipase L1 (2-acylglycerophosphoethanolamine, n-C14:0) (periplasm) (LPLIPAL1E140pp)
   1-Acyl-sn-glycero-3-phosphoethanolamine (n-C14:0) + H2O -> Sn-Glycero-3-phosphoethanolamine + H+ + Tetradecanoate (n-C14:0)  (periplasm)
   Genes: WP_027458663.1

179. Phospholipase A2 (phosphatidylethanolamine, n-C14:1) (periplasm) (PLIPA2E141pp)
   H2O + Phosphatidylethanolamine (ditetradec-7-enoyl, n-C14:1) -> 1-Acyl-sn-glycero-3-phosphoethanolamine (n-C14:1) + H+ + Tetradecenoate (n-C14:1)  (periplasm)
   Genes: WP_084019646.1

180. Lysophospholipase L1 (2-acylglycerophosphoethanolamine, n-C14:1) (periplasm) (LPLIPAL1E141pp)
   1-Acyl-sn-glycero-3-phosphoethanolamine (n-C14:1) + H2O -> Sn-Glycero-3-phosphoethanolamine + H+ + Tetradecenoate (n-C14:1)  (periplasm)
   Genes: WP_027458663.1

181. Phospholipase A2 (phosphatidylethanolamine, n-C16:0) (periplasm) (PLIPA2E160pp)
   H2O + Phosphatidylethanolamine (dihexadecanoyl, n-C16:0) -> 1-Acyl-sn-glycero-3-phosphoethanolamine (n-C16:0) + H+ + Hexadecanoate (n-C16:0)  (periplasm)
   Genes: WP_084019646.1

182. Lysophospholipase L1 (2-acylglycerophosphoethanolamine, n-C16:0) (periplasm) (LPLIPAL1E160pp)
   1-Acyl-sn-glycero-3-phosphoethanolamine (n-C16:0) + H2O -> Sn-Glycero-3-phosphoethanolamine + H+ + Hexadecanoate (n-C16:0)  (periplasm)
   Genes: WP_027458663.1

183. Phospholipase A2 (phosphatidylethanolamine, n-C16:1) (periplasm) (PLIPA2E161pp)
   H2O + Phosphatidylethanolamine (dihexadec-9enoyl, n-C16:1) -> 1-Acyl-sn-glycero-3-phosphoethanolamine (n-C16:1) + H+ + Hexadecenoate (n-C16:1)  (periplasm)
   Genes: WP_084019646.1

184. Lysophospholipase L1 (2-acylglycerophosphoethanolamine, n-C16:1) (periplasm) (LPLIPAL1E161pp)
   1-Acyl-sn-glycero-3-phosphoethanolamine (n-C16:1) + H2O -> Sn-Glycero-3-phosphoethanolamine + H+ + Hexadecenoate (n-C16:1)  (periplasm)
   Genes: WP_027458663.1

185. Phospholipase A2 (phosphatidylethanolamine, n-C18:0) (periplasm) (PLIPA2E180pp)
   H2O + Phosphatidylethanolamine (dioctadecanoyl, n-C18:0) -> 1-Acyl-sn-glycero-3-phosphoethanolamine (n-C18:0) + H+ + Octadecanoate (n-C18:0)  (periplasm)
   Genes: WP_084019646.1

186. Lysophospholipase L1 (2-acylglycerophosphoethanolamine, n-C18:0) (periplasm) (LPLIPAL1E180pp)
   1-Acyl-sn-glycero-3-phosphoethanolamine (n-C18:0) + H2O -> Sn-Glycero-3-phosphoethanolamine + H+ + Octadecanoate (n-C18:0)  (periplasm)
   Genes: WP_027458663.1

187. Phospholipase A2 (phosphatidylethanolamine, n-C18:1) (periplasm) (PLIPA2E181pp)
   H2O + Phosphatidylethanolamine (dioctadec-11-enoyl, n-C18:1) -> 1-Acyl-sn-glycero-3-phosphoethanolamine (n-C18:1) + H+ + Octadecenoate (n-C18:1)  (periplasm)
   Genes: WP_084019646.1

188. Lysophospholipase L1 (2-acylglycerophosphoethanolamine, n-C18:1) (periplasm) (LPLIPAL1E181pp)
   1-Acyl-sn-glycero-3-phosphoethanolamine (n-C18:1) + H2O -> Sn-Glycero-3-phosphoethanolamine + H+ + Octadecenoate (n-C18:1)  (periplasm)
   Genes: WP_027458663.1